A KEGG organism pathway
Organism: Eubacterium callanderi (Prokaryotes > Bacteria > Clostridia > Eubacterium)
Derived from the reference map by orthology, which does not show that the pathway is active here.

Interactions and regulation (reference wiring, genes placed by orthology)
Key: -> activation, -| inhibition, => induced expression, =| repressed expression, --- binding, -+- dissociation, ..> indirect effect, -/- lost interaction, ... state change.
Vancomycin is linked to ELI_1495 [vanSC] (relation type not given)
ELI_1495 [vanSC] -> ELI_1494 [vanRC] (phosphorylation)
ELI_1494 [vanRC] => ELI_0380 [vanX]; ELI_3595 [vanY]

Genes
ELI_1495: hypothetical protein [K18350; EC 2.7.13.3]
ELI_1494: regulatory protein VanR [K18349]
ELI_0380: D-Ala-D-Ala dipeptidase [K08641; EC 3.4.13.22]
ELI_4118: hypothetical protein [K01921; EC 6.3.2.4]
ELI_4110: alanine racemase [K01775; EC 5.1.1.1]
ELI_2530: UDP-N-acetylmuramoyl-tripeptide--D-alanyl-D-alanine ligase [K01929; EC 6.3.2.10]
ELI_2529: hypothetical protein [K01000; EC 2.7.8.13]
ELI_2526: undecaprenyldiphospho-muramoylpentapeptide beta-N-acetylglucosaminyltransferase [K02563; EC 2.4.1.227]
ELI_3595: peptidase M15B and M15C DD-carboxypeptidase VanY/endolysin [K07260; EC 3.4.17.14]

This pathway is Vancomycin resistance - Eubacterium callanderi.
KEGG pathway elm01502
Class: Human Diseases > Drug resistance: antimicrobial
